Glycolysis in Candidatus Microsaccharimonas sossegonensis

Class: Carbohydrate degradation. Proteins placed by automatic annotation (unreviewed entries).

Sub-pathway: D-glyceraldehyde 3-phosphate from glycerone phosphate
Step 1 of 1: triose-phosphate isomerase (EC 5.3.1.1). Genes: tpiA (EOT05_00245, A0A4Q0AGV7)
  D-glyceraldehyde 3-phosphate = dihydroxyacetone phosphate [RHEA:18585]

Sub-pathway: pyruvate from D-glyceraldehyde 3-phosphate
Step 2 of 5: phosphoglycerate kinase (EC 2.7.2.3). Genes: pgk (EOT05_00250, A0A4Q0AGS4)
  (2R)-3-phosphoglycerate + ATP = (2R)-3-phospho-glyceroyl phosphate + ADP [RHEA:14801]
Step 5 of 5: pyruvate kinase (EC 2.7.1.40). Genes: pyk (EOT05_00255, A0A4Q0AGB3)
  pyruvate + ATP = phosphoenolpyruvate + ADP + H(+) [RHEA:18157]
